Organism: Clostridium luticellarii. Proteins placed by automatic annotation (unreviewed entries).

Sub-pathway: L-glutamate 5-semialdehyde from L-glutamate
Step 1 of 2: glutamate 5-kinase (EC 2.7.2.11). Genes: proB (CLLU_33120, A0A2T0BA57)
  L-glutamate + ATP = L-glutamyl 5-phosphate + ADP [RHEA:14877]
Step 2 of 2: glutamate-5-semialdehyde dehydrogenase (EC 1.2.1.41). Genes: proA (CLLU_31520, A0A2T0BBV8)
  L-glutamate 5-semialdehyde + phosphate + NADP(+) = L-glutamyl 5-phosphate + NADPH + H(+) [RHEA:19541]

Sub-pathway: L-proline from L-glutamate 5-semialdehyde
Step 1 of 1: pyrroline-5-carboxylate reductase (EC 1.5.1.2). Genes: proC_2 (CLLU_23830, A0A2T0BKQ2)
  L-proline + NAD(+) = (S)-1-pyrroline-5-carboxylate + NADH + 2 H(+) [RHEA:14105]
  L-proline + NADP(+) = (S)-1-pyrroline-5-carboxylate + NADPH + 2 H(+) [RHEA:14109]
Step 1 of 1: pyrroline-5-carboxylate reductase (EC 1.5.1.2). Genes: proC_1 (CLLU_20780, A0A2T0BM45)
  L-proline + NADP(+) = (S)-1-pyrroline-5-carboxylate + NADPH + 2 H(+) [RHEA:14109]
  L-proline + NAD(+) = (S)-1-pyrroline-5-carboxylate + NADH + 2 H(+) [RHEA:14105]

Pathway: L-proline biosynthesis (amino-acid biosynthesis) in Clostridium luticellarii.
